UDP-N-acetyl-alpha-D-glucosamine biosynthesis in Paenibacillus borealis

Class: Nucleotide-sugar biosynthesis. Proteins placed by automatic annotation (unreviewed entries).

Sub-pathway: UDP-N-acetyl-alpha-D-glucosamine from N-acetyl-alpha-D-glucosamine 1-phosphate
Step 1 of 1: UDP-N-acetylglucosamine diphosphorylase (EC 2.7.7.23); glucosamine-1-phosphate N-acetyltransferase (EC 2.3.1.157). Genes: glmU (PBOR_00190, A0A089L268)
  N-acetyl-alpha-D-glucosamine 1-phosphate + UTP + H(+) = UDP-N-acetyl-alpha-D-glucosamine + diphosphate [RHEA:13509]
  alpha-D-glucosamine 1-phosphate + acetyl-CoA = N-acetyl-alpha-D-glucosamine 1-phosphate + CoA + H(+) [RHEA:13725]
